Organism: Synchytrium microbalum. Proteins placed by automatic annotation (unreviewed entries).

Sub-pathway: acetyl-CoA from acetate
Step 1 of 2: acetate kinase (EC 2.7.2.1). Genes: SmJEL517_g05475 (A0A507BZE9)
  acetate + ATP = acetyl phosphate + ADP [RHEA:11352]

Pathway: acetyl-CoA biosynthesis (metabolic intermediate biosynthesis) in Synchytrium microbalum.
